One subsystem of EMBL GEMs Solemya velum gill symbiont WH, a genome-scale metabolic model of Solemya velum gill symbiont WH: 11 reactions and 8 genes.
The model file names no subsystems; reactions are grouped by the subsystem or pathway that their identifiers have in BiGG, VMH, KEGG or MetaCyc, so a group may be only a fragment of its pathway.

1. Glycolaldehyde dehydrogenase, EC 1.2.1.21
   Glycolaldehyde + H2O + Nicotinamide adenine dinucleotide -> Glycolate + 2 H+ + Nicotinamide adenine dinucleotide - reduced  (cytosol)

2. 2-amino-4-hydroxy-6-hydroxymethyldihydropteridine diphosphokinase
   ATP + 2 Amino 4 hydroxy 6 hydroxymethyl 7 8 dihydropteridine -> AMP + H+ + 2 Amino 4 hydroxy 6 hydroxymethyl 7 8 dihydropteridine diphosphate  (cytosol)
   Genes: folK

3. Dihydropteroate synthase, EC 2.5.1.15
   4-Aminobenzoate + 2 Amino 4 hydroxy 6 hydroxymethyl 7 8 dihydropteridine diphosphate -> Dihydropteroate + Diphosphate  (cytosol)
   Genes: folP

4. Methylenetetrahydrofolate dehydrogenase (NADP), EC 1.5.1.5
   5,10-Methylenetetrahydrofolate + Nicotinamide adenine dinucleotide phosphate <-> 5,10-Methenyltetrahydrofolate + Nicotinamide adenine dinucleotide phosphate - reduced  (cytosol)
   Genes: folD

5. Methenyltetrahydrofolate cyclohydrolase, EC 3.5.4.9
   H2O + 5,10-Methenyltetrahydrofolate <-> 10-Formyltetrahydrofolate + H+  (cytosol)
   Genes: folD

6. Formyltetrahydrofolate deformylase, EC 3.5.1.10
   10-Formyltetrahydrofolate + H2O -> Formate + H+ + 5,6,7,8-Tetrahydrofolate  (cytosol)
   Genes: purU

7. Tetrahydrofolate aminomethyltransferase, EC 2.1.2.10
   H2O + 5,10-Methenyltetrahydrofolate -> 5-Formyltetrahydrofolate + H+  (cytosol)
   Genes: glyA

8. Aminomethyltransferase, EC 2.1.2.10
   5-Formyltetrahydrofolate + H+ -> H2O + 5,10-Methenyltetrahydrofolate  (cytosol)
   Genes: BOW06_RS04500

9. 5 10 methylenetetrahydrofolatereductase  NADPH, EC 1.5.1.20
   2 H+ + 5,10-Methylenetetrahydrofolate + Nicotinamide adenine dinucleotide phosphate - reduced -> 5-Methyltetrahydrofolate + Nicotinamide adenine dinucleotide phosphate  (cytosol)
   Genes: metF

10. Dihydrofolate reductase
   7,8-Dihydrofolate + Nicotinamide adenine dinucleotide phosphate <-> Nicotinamide adenine dinucleotide phosphate - reduced + Folate  (cytosol)
   Genes: WP_052132272.1

11. Folate reductase, EC 1.5.1.3
   Nicotinamide adenine dinucleotide phosphate - reduced + Folate -> 7,8-Dihydrofolate + Nicotinamide adenine dinucleotide phosphate  (cytosol)

Genes: WP_052132272.1, folP, BOW06_RS04500, purU, folK, folD, metF, glyA

Subsystem: Folate Metabolism